A KEGG organism pathway
Organism: Tatumella citrea (Prokaryotes > Bacteria > Enterobacteria > Tatumella)
Projected from a reference pathway through KEGG orthologs, so not all of it need apply to this organism.

Reactions
* Succinate + Quinone => Fumarate + Hydroquinone. Quinone + Succinate <=> Hydroquinone + Fumarate (R02164, EC 1.3.5.1). Catalysed by succinate dehydrogenase flavoprotein subunit: A7K98_06210; succinate dehydrogenase iron-sulfur subunit: A7K98_06215; succinate dehydrogenase cytochrome b subunit: A7K98_06200; succinate dehydrogenase membrane anchor subunit: A7K98_06205.
* Ubiquinone + NADH + H+ => Ubiquinol + NAD+. Ubiquinone + NADH + H+ + 4 H+ <=> Ubiquinol + NAD+ + 4 H+ (R11945, EC 7.1.1.2). Catalysed by NADH-quinone oxidoreductase subunit A: A7K98_13675; NADH-quinone oxidoreductase subunit B: A7K98_13670; NADH-quinone oxidoreductase subunit E: A7K98_13660; NADH-quinone oxidoreductase subunit F: A7K98_13655; NADH-quinone oxidoreductase subunit G: A7K98_13650; NADH-quinone oxidoreductase subunit H: A7K98_13645; NADH-quinone oxidoreductase subunit I: A7K98_13640; NADH-quinone oxidoreductase subunit J: A7K98_13635; NADH-quinone oxidoreductase subunit K: A7K98_13630; NADH-quinone oxidoreductase subunit L: A7K98_13625; NADH-quinone oxidoreductase subunit M: A7K98_13620; NADH-quinone oxidoreductase subunit N: A7K98_13615; NADH-quinone oxidoreductase subunit C/D: A7K98_13665.

Other genes on the map
* A7K98_07625: NADH dehydrogenase [K03885; EC 1.6.5.9]
* A7K98_05295: protoheme IX farnesyltransferase [K02257; EC 2.5.1.141]
* A7K98_05300: cytochrome o ubiquinol oxidase subunit IV [K02300]
* A7K98_05305: cytochrome o ubiquinol oxidase subunit III [K02299]
* A7K98_05310: cytochrome o ubiquinol oxidase subunit I [K02298; EC 7.1.1.3]
* A7K98_05315: cytochrome o ubiquinol oxidase subunit II [K02297; EC 7.1.1.3]
* A7K98_19370: cytochrome D ubiquinol oxidase subunit I [K00425; EC 7.1.1.7]
* A7K98_06240: cytochrome d terminal oxidase subunit 1 [K00425; EC 7.1.1.7]
* A7K98_14130: cytochrome D ubiquinol oxidase subunit I [K00425; EC 7.1.1.7]
* A7K98_19375: cytochrome d ubiquinol oxidase subunit II [K00426; EC 7.1.1.7]
* A7K98_06245: cytochrome d ubiquinol oxidase subunit II [K00426; EC 7.1.1.7]
* A7K98_14125: cytochrome D ubiquinol oxidase subunit II [K00426; EC 7.1.1.7]
* A7K98_20315: F0F1 ATP synthase subunit alpha [K02111; EC 7.1.2.2, 7.2.2.1]
* A7K98_20325: F0F1 ATP synthase subunit beta [K02112; EC 7.1.2.2, 7.2.2.1]
* A7K98_20320: F0F1 ATP synthase subunit gamma [K02115]
* A7K98_20310: ATP synthase F1 subunit delta [K02113]
* atpC (A7K98_20330): F0F1 ATP synthase subunit epsilon [K02114]
* A7K98_20295: F0F1 ATP synthase subunit A [K02108]
* A7K98_20305: F0F1 ATP synthase subunit B [K02109]
* A7K98_20300: ATP F0F1 synthase subunit C [K02110]
* A7K98_17045: inorganic pyrophosphatase [K01507; EC 3.6.1.1]
* A7K98_14590: RNA degradosome polyphosphate kinase [K00937; EC 2.7.4.1]
* A7K98_02405: polyphosphate kinase 2 [K22468; EC 2.7.4.34]

Compounds on the reference map, across all species
H2O; ATP; NAD+; NADH; Oxygen; ADP; Orthophosphate; Diphosphate; Succinate; H+; Fumarate; Triphosphate

The pathway described above: Oxidative phosphorylation - Tatumella citrea
KEGG pathway tci00190
Class: Metabolism > Energy metabolism

Modules complete in this genome
* NADH:quinone oxidoreductase, prokaryotes (M00144)
* Succinate dehydrogenase, prokaryotes (M00149)
* Cytochrome o ubiquinol oxidase (M00417)
* F-type ATPase, prokaryotes and chloroplasts (M00157)
